Organism: Rattus norvegicus (translated from human by orthology)
Evidence: text mining, prediction, high-throughput screens or automatic expansion of pathway diagrams; not curated as such by hand

Text-mined or predicted regulation:
1. E2f4 regulates transcription of [this gene product] [HTRIdb, PAZAR, DoRothEA confidence D; PMID 17531812]
2. Fos (Protein c-Fos) regulates transcription of [this gene product] [ENCODE-proximal, PAZAR, DoRothEA confidence D; PMID 20139302]
3. Transcription factors without a cited paper, each regulates transcription of [this gene product]: A0A8I5ZMQ8, Esr1, Foxa1, Gata3, Tfap2c [PAZAR, DoRothEA confidence D]; Cebpz, Irf3 [ReMap, DoRothEA confidence D]; Ets1 [HOCOMOCO, PAZAR, DoRothEA confidence C]; Nfya, Nfyb, Sp1 [ENCODE-proximal]

Target: A6KS24
Identifier: A6KS24